Molybdopterin biosynthesis in Advenella kashmirensis WT001

Class: Cofactor biosynthesis. Proteins placed by automatic annotation (unreviewed entries).

Member: molybdopterin synthase (EC 2.8.1.12). Genes: TKWG_06880 (I3U9X1)
  2 [molybdopterin-synthase sulfur-carrier protein]-C-terminal-Gly-aminoethanethioate + cyclic pyranopterin phosphate + H2O = molybdopterin + 2 [molybdopterin-synthase sulfur-carrier protein]-C-terminal Gly-Gly + 2 H(+) [RHEA:26333]
Member: molybdopterin adenylyltransferase (EC 2.7.7.75). Genes: mogA (TKWG_07260, I3UA39)
  molybdopterin + ATP + H(+) = adenylyl-molybdopterin + diphosphate [RHEA:31331]
Member: molybdopterin molybdotransferase (EC 2.10.1.1). Genes: TKWG_06860 (I3U9W7), TKWG_06870 (I3U9W9)
  adenylyl-molybdopterin + molybdate = Mo-molybdopterin + AMP + H(+) [RHEA:35047]
Member: GTP 3',8-cyclase (EC 4.1.99.22). Genes: moaA (TKWG_06850, I3U9W5)
  GTP + AH2 + S-adenosyl-L-methionine = (8S)-3',8-cyclo-7,8-dihydroguanosine 5'-triphosphate + 5'-deoxyadenosine + L-methionine + A + H(+) [RHEA:49576]
Member: cyclic pyranopterin monophosphate synthase (EC 4.6.1.17). Genes: moaC (TKWG_06890, I3U9X3)
  (8S)-3',8-cyclo-7,8-dihydroguanosine 5'-triphosphate = cyclic pyranopterin phosphate + diphosphate [RHEA:49580]
Other members. Genes: TKWG_06875 (I3U9X0), TKWG_06885 (I3U9X2)
